Purine nucleoside salvage in Phaetusa simplex

Class: Purine metabolism. Proteins placed by automatic annotation (unreviewed entries).

Member: purine-nucleoside phosphorylase (EC 2.4.2.1). Genes: Pnp (PHASIM_R12452, A0A7L4BBY3)
  inosine + phosphate = alpha-D-ribose 1-phosphate + hypoxanthine [RHEA:27646]
  guanosine + phosphate = alpha-D-ribose 1-phosphate + guanine [RHEA:13233]
  2'-deoxyinosine + phosphate = 2-deoxy-alpha-D-ribose 1-phosphate + hypoxanthine [RHEA:27750]
  2'-deoxyguanosine + phosphate = 2-deoxy-alpha-D-ribose 1-phosphate + guanine [RHEA:27738]
